EMBL GEMs Croceicoccus marinus E4A9: Purine and Pyrimidine Biosynthesis
Organism: Croceicoccus marinus E4A9
20 reactions and 18 genes.
The model file names no subsystems; reactions are grouped by the subsystem or pathway that their identifiers have in BiGG, VMH, KEGG or MetaCyc, so a group may be only a fragment of its pathway.

1. Adenylosuccinate synthase, EC 6.3.4.4
   L-Aspartate + GTP + IMP -> N6-(1,2-Dicarboxyethyl)-AMP + GDP + 2 H+ + Phosphate  (cytosol)
   Genes: WP_066844695.1

2. Adenylsuccinate lyase, EC 4.3.2.2
   N6-(1,2-Dicarboxyethyl)-AMP <-> AMP + Fumarate  (cytosol)
   Genes: WP_066843299.1

3. Adenylosuccinate lyase, EC 4.3.2.2
   (S)-2-[5-Amino-1-(5-phospho-D-ribosyl)imidazole-4-carboxamido]succinate <-> 5-Amino-1-(5-Phospho-D-ribosyl)imidazole-4-carboxamide + Fumarate  (cytosol)
   Genes: WP_066843299.1

4. Phosphoribosylaminoimidazolecarboxamide formyltransferase, EC 2.1.2.3
   10-Formyltetrahydrofolate + 5-Amino-1-(5-Phospho-D-ribosyl)imidazole-4-carboxamide <-> 5-Formamido-1-(5-phospho-D-ribosyl)imidazole-4-carboxamide + 5,6,7,8-Tetrahydrofolate  (cytosol)
   Genes: WP_066847124.1

5. IMP cyclohydrolase, EC 3.5.4.10
   H2O + IMP <-> 5-Formamido-1-(5-phospho-D-ribosyl)imidazole-4-carboxamide  (cytosol)
   Genes: WP_066847124.1

6. Phosphoribosylglycinamide formyltransferase, EC 2.1.2.2
   10-Formyltetrahydrofolate + N1-(5-Phospho-D-ribosyl)glycinamide <-> N2-Formyl-N1-(5-phospho-D-ribosyl)glycinamide + H+ + 5,6,7,8-Tetrahydrofolate  (cytosol)
   Genes: WP_066846389.1

7. Phosphoribosylformylglycinamidine synthase, EC 6.3.5.3
   ATP + N2-Formyl-N1-(5-phospho-D-ribosyl)glycinamide + L-Glutamine + H2O -> ADP + 2-(Formamido)-N1-(5-phospho-D-ribosyl)acetamidine + L-Glutamate + H+ + Phosphate  (cytosol)
   Genes: WP_066844011.1

8. Phosphoribosylaminoimidazole synthase, EC 6.3.3.1
   ATP + 2-(Formamido)-N1-(5-phospho-D-ribosyl)acetamidine -> ADP + 5-amino-1-(5-phospho-D-ribosyl)imidazole + 2 H+ + Phosphate  (cytosol)
   Genes: WP_066846387.1

9. Aspartate carbamoyltransferase, EC 2.1.3.2
   L-Aspartate + Carbamoyl phosphate -> N-Carbamoyl-L-aspartate + H+ + Phosphate  (cytosol)
   Genes: WP_066842466.1 or WP_083988071.1

10. Dihydroorotase, EC 3.5.2.3
   (S)-Dihydroorotate + H2O <-> N-Carbamoyl-L-aspartate + H+  (cytosol)
   Genes: WP_066842464.1 or WP_066844527.1

11. CTP synthase (glutamine), EC 6.3.4.2
   ATP + L-Glutamine + H2O + UTP -> ADP + CTP + L-Glutamate + 2 H+ + Phosphate  (cytosol)
   Genes: WP_066843719.1

12. Dihydoorotic acid dehydrogenase (quinone8)
   (S)-Dihydroorotate + Ubiquinone-8 -> Orotate + Ubiquinol-8  (cytosol)

13. Orotate phosphoribosyltransferase, EC 2.4.2.10
   Orotidine 5'-phosphate + Diphosphate <-> Orotate + 5-Phospho-alpha-D-ribose 1-diphosphate  (cytosol)
   Genes: WP_066845487.1

14. Glutamine phosphoribosyldiphosphate amidotransferase, EC 2.4.2.14
   L-Glutamine + H2O + 5-Phospho-alpha-D-ribose 1-diphosphate -> L-Glutamate + Diphosphate + 5-Phospho-beta-D-ribosylamine  (cytosol)
   Genes: WP_087910534.1

15. Phosphoribosylglycinamide synthase, EC 6.3.4.13
   ATP + Glycine + 5-Phospho-beta-D-ribosylamine <-> ADP + N1-(5-Phospho-D-ribosyl)glycinamide + H+ + Phosphate  (cytosol)
   Genes: WP_066846387.1 or WP_066847293.1

16. IMP dehydrogenase, EC 1.1.1.205
   H2O + IMP + NAD+ -> H+ + NADH + Xanthosine 5'-phosphate  (cytosol)
   Genes: WP_066847941.1

17. GMP synthase, EC 6.3.5.2
   ATP + Ammonium + Xanthosine 5'-phosphate -> AMP + GMP + 2 H+ + Diphosphate  (cytosol)
   Genes: WP_066843384.1

18. GMP synthase, EC 6.3.5.2
   ATP + L-Glutamine + H2O + Xanthosine 5'-phosphate -> AMP + L-Glutamate + GMP + 2 H+ + Diphosphate  (cytosol)
   Genes: WP_066843384.1

19. Orotidine-5'-phosphate decarboxylase, EC 4.1.1.23
   H+ + Orotidine 5'-phosphate -> CO2 + UMP  (cytosol)
   Genes: WP_066843296.1

20. Phosphoribosylaminoimidazolesuccinocarboxamide synthase, EC 6.3.2.6
   5-amino-1-(5-phospho-D-ribosyl)imidazole-4-carboxylate + L-Aspartate + ATP -> (S)-2-[5-Amino-1-(5-phospho-D-ribosyl)imidazole-4-carboxamido]succinate + ADP + H+ + Phosphate  (cytosol)
   Genes: WP_066845322.1

Genes: WP_066843299.1, WP_066844695.1, WP_066847124.1, WP_066842466.1, WP_083988071.1, WP_066843719.1, WP_066842464.1, WP_066844527.1, WP_066846389.1, WP_087910534.1, WP_066843384.1, WP_066847941.1, WP_066843296.1, WP_066845487.1, WP_066846387.1, WP_066847293.1, WP_066845322.1, WP_066844011.1